Organism: Antarctobacter heliothermus. Proteins placed by automatic annotation (unreviewed entries).

Sub-pathway: GDP-L-fucose from GDP-alpha-D-mannose
Step 2 of 2: GDP-L-fucose synthase (EC 1.1.1.271). Genes: fcl (ANTHELSMS3_00603, A0A222DZI4)
  GDP-beta-L-fucose + NADP(+) = GDP-4-dehydro-alpha-D-rhamnose + NADPH + H(+) [RHEA:18885]

Pathway: GDP-L-fucose biosynthesis via de novo pathway (nucleotide-sugar biosynthesis) in Antarctobacter heliothermus.
